# Mybph
Organism: Mus musculus (translated from human by orthology)
Identifier: P70402
Protein name: Myosin-binding protein H

Regulation collected from pathway and interaction resources:
1. Ar (Androgen receptor) regulates transcription of Mybph [HTRIdb; PMID 20610535]